UMP biosynthesis via de novo pathway in Bursaphelenchus xylophilus

Class: Pyrimidine metabolism. Proteins placed by automatic annotation (unreviewed entries).

Sub-pathway: (S)-dihydroorotate from bicarbonate
Step 2 of 3: aspartate carbamoyltransferase (EC 2.1.3.2); carbamoyl-phosphate synthase (glutamine-hydrolyzing) (EC 6.3.5.5); dihydroorotase (EC 3.5.2.3); carbamoyl-phosphate synthase (ammonia) (EC 6.3.4.16); glutaminase (EC 3.5.1.2). Genes: BXYJ_LOCUS1128 (A0A1I7RL98)
  carbamoyl phosphate + L-aspartate = N-carbamoyl-L-aspartate + phosphate + H(+) [RHEA:20013]
  hydrogencarbonate + L-glutamine + 2 ATP + H2O = carbamoyl phosphate + L-glutamate + 2 ADP + phosphate + 2 H(+) [RHEA:18633]
  (S)-dihydroorotate + H2O = N-carbamoyl-L-aspartate + H(+) [RHEA:24296]
  hydrogencarbonate + NH4(+) + 2 ATP = carbamoyl phosphate + 2 ADP + phosphate + 2 H(+) [RHEA:18029]
  L-glutamine + H2O = L-glutamate + NH4(+) [RHEA:15889]

Sub-pathway: orotate from (S)-dihydroorotate (quinone route)
Step 1 of 1: dihydroorotate dehydrogenase (quinone) (EC 1.3.5.2). Genes: BXYJ_LOCUS11210 (A0A7I8XMC0)
  (S)-dihydroorotate + a quinone = orotate + a quinol [RHEA:30187]

Not placed at a step:
Other members. Genes: BXYJ_LOCUS11206 (A0A811LSH9)
